# Fructose and mannose metabolism - Marinomonas primoryensis
KEGG pathway mpri00051
Organism: Marinomonas primoryensis (Prokaryotes > Bacteria > other Gammaproteobacteria > Marinomonas)
Derived from the reference map by orthology, which does not show that the pathway is active here.
Class: Metabolism > Carbohydrate metabolism

[Reactions]
D-Mannose 1-phosphate => GDP-mannose. GTP + D-Mannose 1-phosphate <=> Diphosphate + GDP-mannose (R00885, EC 2.7.7.13). Catalysed by mannose-1-phosphate guanylyltransferase: MP3633_3222.
D-Fructose => D-Fructose 6-phosphate. ATP + D-Fructose <=> ADP + D-Fructose 6-phosphate (R00760, EC 2.7.1.4). Catalysed by fructokinase: MP3633_3696.
D-Fructose 1,6-bisphosphate => D-Fructose 6-phosphate. D-Fructose 1,6-bisphosphate + H2O <=> D-Fructose 6-phosphate + Orthophosphate (R00762, EC 3.1.3.11). Catalysed by fructose-1,6-bisphosphatase I: MP3633_3538.
D-Fructose 1,6-bisphosphate <=> D-Glyceraldehyde 3-phosphate. D-Fructose 1,6-bisphosphate <=> Glycerone phosphate + D-Glyceraldehyde 3-phosphate (R01068, EC 4.1.2.13). Catalysed by fructose-bisphosphate aldolase, class II: MP3633_3665.
D-Glyceraldehyde 3-phosphate <=> Glycerone phosphate (R01015, EC 5.3.1.1). Catalysed by triosephosphate isomerase (TIM): MP3633_0704.
D-Fructose 1-phosphate <=> Glycerone phosphate + D-Glyceraldehyde (R02568, EC 4.1.2.13). Catalysed by fructose-bisphosphate aldolase, class II: MP3633_3665.
2-(alpha-D-Mannosyl)-3-phosphoglycerate => 2-O-(alpha-D-Mannosyl)-D-glycerate. 2-(alpha-D-Mannosyl)-3-phosphoglycerate + H2O <=> 2-O-(alpha-D-Mannosyl)-D-glycerate + Orthophosphate (R05790, EC 3.1.3.70). Catalysed by mannosyl-3-phosphoglycerate phosphatase: MP3633_2306.
2,4-Diketo-3-deoxy-L-fuconate => (S)-Lactate. 2,4-Diketo-3-deoxy-L-fuconate + H2O <=> (S)-Lactate + Pyruvate (R10691, EC 3.7.1.26). Catalysed by 2,4-didehydro-3-deoxy-L-rhamnonate hydrolase: MP3633_0315.
alpha-D-Glucose <=> D-Fructose (R00878, EC 5.3.1.5). Catalysed by xylose isomerase: xylA (MP3633_1814).
L-Fucose => L-Fucono-1,5-lactone. L-Fucose + NAD+ <=> L-Fucono-1,5-lactone + NADH + H+ (R08926, EC 1.1.1.122). Catalysed by D-threo-aldose 1-dehydrogenase: MP3633_0316.
L-Fucono-1,5-lactone => L-Fuconate. L-Fucono-1,5-lactone + H2O <=> L-Fuconate (R10689, EC 3.1.1.120). Catalysed by L-fucono-1,5-lactonase: MP3633_0307.
2-Dehydro-3-deoxy-L-fuconate => 2,4-Diketo-3-deoxy-L-fuconate. 2-Dehydro-3-deoxy-L-fuconate + NAD+ <=> 2,4-Diketo-3-deoxy-L-fuconate + NADH + H+ (R10690, EC 1.1.1.434). Catalysed by 2-dehydro-3-deoxy-L-fuconate 4-dehydrogenase: MP3633_0311.
Mannitol <=> D-Fructose. Mannitol + NAD+ <=> D-Fructose + NADH + H+ (R00868, EC 1.1.1.11). Catalysed by D-arabinitol 4-dehydrogenase: MP3633_2925.
D-Mannitol 1-phosphate <=> Mannitol. D-Mannitol 1-phosphate + H2O <=> Mannitol + Orthophosphate (R02167, EC 3.1.3.22). Catalysed by mannitol-1-/sugar-/sorbitol-6-/2-deoxyglucose-6-phosphatase: MP3633_3386.
